Glycerophospholipid metabolism in Pacificitalea manganoxidans

Class: Membrane lipid metabolism. Proteins placed by automatic annotation (unreviewed entries).

Member: glycerol-3-phosphate dehydrogenase [NAD(P)(+)] (EC 1.1.1.94); glycerol-3-phosphate dehydrogenase (NAD(+)) (EC 1.1.1.8). Genes: gpsA (CBW24_01760, A0A291LVY5), gpsA (CBW24_03080, A0A291LWP7)
  sn-glycerol 3-phosphate + NAD(+) = dihydroxyacetone phosphate + NADH + H(+) [RHEA:11092]
  sn-glycerol 3-phosphate + NADP(+) = dihydroxyacetone phosphate + NADPH + H(+) [RHEA:11096]
